A KEGG organism pathway
Organism: Pseudodesulfovibrio piezophilus (Prokaryotes > Bacteria > Thermodesulfobacteriota > Pseudodesulfovibrio)
Genes are placed on KEGG's reference pathway by orthology. The organism may not use every step.

[Reaction sequence 1]
1. Starch => D-Glucose 1-phosphate. Starch + Orthophosphate <=> Amylose + D-Glucose 1-phosphate (R02111, EC 2.4.1.1). Catalysed by glycogen phosphorylase/synthase: BN4_20183.
2. D-Glucose 1-phosphate <=> D-Glucose 6-phosphate (R08639, EC 5.4.2.2). Catalysed by phosphoglucomutase: celB (BN4_11013); phosphomannomutase / phosphoglucomutase: algC (BN4_12456).

[Further reactions]
* D-Glucose 1-phosphate => UDP-glucose. UTP + D-Glucose 1-phosphate <=> Diphosphate + UDP-glucose (R00289, EC 2.7.7.9). Catalysed by UTP--glucose-1-phosphate uridylyltransferase: gtaB (BN4_10837).
* UDP-glucose => Amylose. UDP-glucose + Amylose <=> UDP + Amylose (R00292, EC 2.4.1.11). Catalysed by glycogen phosphorylase/synthase: BN4_20183.
* D-Glucose => D-Glucose 6-phosphate. ATP + D-Glucose <=> ADP + D-Glucose 6-phosphate (R00299, EC 2.7.1.2). Catalysed by glucokinase: BN4_10227.
* D-Glucose 6-phosphate <=> D-Fructose 6-phosphate (R00771, EC 5.3.1.9). Catalysed by glucose-6-phosphate isomerase: BN4_11922.
* UDP-glucose + D-Glucose 6-phosphate => alpha,alpha'-Trehalose 6-phosphate. UDP-glucose + alpha-D-Glucose 6-phosphate <=> UDP + alpha,alpha'-Trehalose 6-phosphate (R02737, EC 2.4.1.15). Catalysed by trehalose 6-phosphate synthase: otsA (BN4_12655).
* Starch <=> Dextrin + Maltose (R02112, EC 3.2.1.1). Catalysed by alpha-amylase: BN4_20184.
* Maltodextrin => Maltose. Maltodextrin + H2O <=> Maltose (R11262, EC 3.2.1.1). Catalysed by alpha-amylase: BN4_20184.
* D-Fructose => D-Fructose 6-phosphate. ATP + D-Fructose <=> ADP + D-Fructose 6-phosphate (R00760, EC 2.7.1.4). Catalysed by fructokinase: BN4_12410.

This pathway is Starch and sucrose metabolism - Pseudodesulfovibrio piezophilus.
KEGG pathway dpi00500
Class: Metabolism > Carbohydrate metabolism
